Organism: Mionectes macconnelli. Proteins placed by automatic annotation (unreviewed entries).

Other members. Genes: Pts (MIOMAC_R03759, A0A7K5KCH1)

Pathway: tetrahydrobiopterin biosynthesis (cofactor biosynthesis) in Mionectes macconnelli.
